Organism: Hordeum vulgare
Source: MapMan bin assignment (PLAZA 5.0)

Calnexin/calreticulin chaperone system (9):
Horvu_MOREX_6H01G119400, Horvu_MOREX_3H01G458700, Horvu_MOREX_2H01G762600, Horvu_MOREX_5H01G694500, Horvu_MOREX_3H01G557900, Horvu_MOREX_1H01G201000, Horvu_MOREX_1H01G255100, Horvu_MOREX_6H01G119800, Horvu_MOREX_6H01G475300

BiP chaperone system (12):
Horvu_MOREX_4H01G307800, Horvu_MOREX_1H01G187000, Horvu_MOREX_5H01G120800, Horvu_MOREX_6H01G424800, Horvu_MOREX_7H01G624200, Horvu_MOREX_3H01G724900, Horvu_MOREX_7H01G181200, Horvu_MOREX_3H01G000100, Horvu_MOREX_1H01G176900, Horvu_MOREX_7H01G453900, Horvu_MOREX_1H01G150700, Horvu_MOREX_5H01G457700

MapMan bin: Protein homeostasis > protein quality control > ER Quality Control (ERQC) machinery
Identifier: 19.1.1
Parent bin: Protein homeostasis > protein quality control
Child terms with annotated genes: Protein homeostasis > protein quality control > ER Quality Control (ERQC) machinery > calnexin/calreticulin chaperone system (9); Protein homeostasis > protein quality control > ER Quality Control (ERQC) machinery > BiP chaperone system (12)
